Organism: Syntrophobacter fumaroxidans MPOB. Proteins placed by automatic annotation (unreviewed entries).

Other members. Genes: Sfum_3556 (A0LP74)

Pathway: UDP-alpha-D-xylose biosynthesis (nucleotide-sugar biosynthesis) in Syntrophobacter fumaroxidans MPOB.
